DUMP biosynthesis in Sutterella wadsworthensis HGA0223

Class: Pyrimidine metabolism. Proteins placed by automatic annotation (unreviewed entries).

Sub-pathway: dUMP from dCTP (dUTP route)
Step 2 of 2: dUTP diphosphatase (EC 3.6.1.23). Genes: dut (HMPREF1476_00354, S3CKJ3)
  dUTP + H2O = dUMP + diphosphate + H(+) [RHEA:10248]
